EMBL GEMs Chromobacterium haemolyticum DSM 19808: Glycine, serine, alanine, and threonine metabolism
Organism: Chromobacterium haemolyticum DSM 19808
4 reactions and 4 genes.
The model file names no subsystems; reactions are grouped by the subsystem or pathway that their identifiers have in BiGG, VMH, KEGG or MetaCyc, so a group may be only a fragment of its pathway.

1. Glycine C acetyltransferase  irreversible, EC 2.3.1.37
   L-2-Amino-3-oxobutanoate + CoA => Acetyl-CoA + Glycine  (cytosol)
   Genes: WP_043640499.1

2. HSDx, EC 1.1.1.3
   L-Homoserine + NAD+ <=> L-Aspartate 4-semialdehyde + H+ + NADH  (cytosol)
   Genes: GYH29_RS19405

3. L-allo-Threonine Aldolase, EC 4.1.2.5
   L-Allo-threonine => Acetaldehyde + Glycine  (cytosol)
   Genes: WP_043635002.1 or WP_043637694.1

4. Threonine aldolase, EC 4.1.2.5
   L-Threonine => Acetaldehyde + Glycine  (cytosol)
   Genes: WP_043635002.1 or WP_043637694.1

Genes: WP_043640499.1, GYH29_RS19405, WP_043635002.1, WP_043637694.1